Glycerophospholipid metabolism - Pseudobutyrivibrio xylanivorans
KEGG pathway pxv00564
Organism: Pseudobutyrivibrio xylanivorans (Prokaryotes > Bacteria > Clostridia > Pseudobutyrivibrio)
Derived from the reference map by orthology, which does not show that the pathway is active here.
Class: Metabolism > Lipid metabolism

## Phosphatidylethanolamine (PE) biosynthesis, PA => PS => PE (module M00093, complete in this genome)
Step 1: Phosphatidate => CDP-diacylglycerol. CTP + Phosphatidate <=> Diphosphate + CDP-diacylglycerol (R01799, EC 2.7.7.41). Catalysed by phosphatidate cytidylyltransferase: FXF36_11860.
Step 2: CDP-diacylglycerol => Phosphatidylserine. CDP-diacylglycerol + L-Serine <=> CMP + Phosphatidylserine (R01800, EC 2.7.8.8). Catalysed by CDP-diacylglycerol---serine O-phosphatidyltransferase: FXF36_03980.
Step 3: Phosphatidylserine => Phosphatidylethanolamine. Phosphatidylserine <=> Phosphatidylethanolamine + CO2 (R02055, EC 4.1.1.65). Catalysed by phosphatidylserine decarboxylase: FXF36_03975.

## Further reactions
  sn-Glycero-3-phosphocholine => sn-Glycerol 3-phosphate + Choline. sn-Glycero-3-phosphocholine + H2O <=> Choline + sn-Glycerol 3-phosphate (R01030, EC 3.1.4.46). Catalysed by glycerophosphoryl diester phosphodiesterase: FXF36_02360, FXF36_01880, FXF36_15080.
  sn-Glycerol 3-phosphate <=> Glycerone phosphate. sn-Glycerol 3-phosphate + NAD+ <=> Glycerone phosphate + NADH + H+ (R00842, EC 1.1.1.94). Catalysed by glycerol-3-phosphate dehydrogenase (NAD(P)+): FXF36_12105.
  1-Acyl-sn-glycerol 3-phosphate => Phosphatidate. Phosphatidate + CoA <=> 1-Acyl-sn-glycerol 3-phosphate + Acyl-CoA (R02241, EC 2.3.1.51). Catalysed by 1-acyl-sn-glycerol-3-phosphate acyltransferase: FXF36_08170, FXF36_12390.
  sn-Glycerol 3-phosphate <=> Glycerone phosphate. sn-Glycerol 3-phosphate + NADP+ <=> Glycerone phosphate + NADPH + H+ (R00844, EC 1.1.1.94). Catalysed by glycerol-3-phosphate dehydrogenase (NAD(P)+): FXF36_12105.
  sn-Glycerol 3-phosphate <=> Glycerone phosphate. sn-Glycerol 3-phosphate + FAD <=> Glycerone phosphate + FADH2 (R00848, EC 1.1.5.3). Catalysed by glycerol-3-phosphate dehydrogenase: FXF36_07520.
  sn-Glycerol 3-phosphate => CDP-glycerol. CTP + sn-Glycerol 3-phosphate <=> Diphosphate + CDP-glycerol (R00856, EC 2.7.7.39). Catalysed by glycerol-3-phosphate cytidylyltransferase: FXF36_13645.
  sn-Glycerol 3-phosphate => 1-Acyl-sn-glycerol 3-phosphate. Acyl phosphate + sn-Glycerol 3-phosphate <=> 1-Acyl-sn-glycerol 3-phosphate + Orthophosphate (R12241, EC 2.3.1.275). Catalysed by acyl phosphate:glycerol-3-phosphate acyltransferase: FXF36_12100.
  sn-Glycero-3-phosphoethanolamine => Ethanolamine + sn-Glycerol 3-phosphate. sn-Glycero-3-phosphoethanolamine + H2O <=> Ethanolamine + sn-Glycerol 3-phosphate (R01470, EC 3.1.4.46). Catalysed by glycerophosphoryl diester phosphodiesterase: FXF36_02360, FXF36_01880, FXF36_15080.
  CDP-diacylglycerol => Phosphatidylglycerophosphate. CDP-diacylglycerol + sn-Glycerol 3-phosphate <=> CMP + Phosphatidylglycerophosphate (R01801, EC 2.7.8.5). Catalysed by CDP-diacylglycerol---glycerol-3-phosphate 3-phosphatidyltransferase: pgsA (FXF36_12530).

## Other genes on the map
  FXF36_02355: lysophospholipase [K01048; EC 3.1.1.5]

## Modules complete in this genome
  Phosphatidylethanolamine (PE) biosynthesis, PA => PS => PE (M00093)
